MapMan bin: Carbohydrate metabolism > oxidative pentose phosphate pathway > non-oxidative phase > transaldolase
Species: Solanum lycopersicum
Database: MapMan bin assignment (MapMan store resource 539)
Identifier: 3.9.2.4
Parent bin: Carbohydrate metabolism > oxidative pentose phosphate pathway > non-oxidative phase

Genes assigned to this bin (1):
- TAL (transaldolase)
